MapMan bin: Phytohormone action > abscisic acid > perception and signalling > receptor activities > regulatory phosphatase positive regulator (EAR1)
Species: Arabidopsis thaliana
Database: MapMan bin assignment (PLAZA 5.0)
Identifier: 11.1.2.1.3
Parent bin: Phytohormone action > abscisic acid > perception and signalling > receptor activities

Genes assigned to this bin (1):
- AT5G22090 (FAF-like protein (DUF3049))
